A KEGG organism pathway
Organism: Corticium candelabrum (Eukaryotes > Animals > other Metazoa > Poriferans)
Derived from the reference map by orthology, which does not show that the pathway is active here.
Only part of this genome's gene assignments is listed here.

Reaction sequence 1 (genes listed for only part of it)
Step 1: L-Tyrosine <=> 3-(4-Hydroxyphenyl)pyruvate. L-Tyrosine + 2-Oxoglutarate <=> 3-(4-Hydroxyphenyl)pyruvate + L-Glutamate (R00734, EC 2.6.1.1, 2.6.1.9). Catalysed by histidinol-phosphate aminotransferase: 134182089; aspartate aminotransferase, mitochondrial: 134179180; bifunctional aspartate aminotransferase and glutamate/aspartate-prephenate aminotransferase: 134189401.
Step 2: 3-(4-Hydroxyphenyl)pyruvate => Homogentisate. Reaction R02521.
Step 3: Homogentisate => 4-Maleylacetoacetate. Homogentisate + Oxygen <=> 4-Maleylacetoacetate (R02519, EC 1.13.11.5). Catalysed by homogentisate 1,2-dioxygenase: 134186771.
Step 4: 4-Maleylacetoacetate <=> 4-Fumarylacetoacetate (R03181, EC 5.2.1.2). Catalysed by maleylacetoacetate isomerase: 134179403.
Step 5: 4-Fumarylacetoacetate => Acetoacetate + Fumarate. Acetoacetate + Fumarate <=> 4-Fumarylacetoacetate + H2O (R01364, EC 3.7.1.2). Catalysed by fumarylacetoacetase: 134187747.

Further reactions
  3,4-Dihydroxyphenylacetate => Homovanillate. S-Adenosyl-L-methionine + 3,4-Dihydroxyphenylacetate <=> S-Adenosyl-L-homocysteine + Homovanillate (R03304, EC 2.1.1.6). Catalysed by catechol O-methyltransferase: 134181164.
  Tyramine => 4-Hydroxyphenylacetaldehyde. Tyramine + H2O + Oxygen <=> 4-Hydroxyphenylacetaldehyde + Ammonia + Hydrogen peroxide (R02382, EC 1.4.3.4). Catalysed by monoamine oxidase: 134183871.
  3-Fumarylpyruvate => Pyruvate + Fumarate. 3-Fumarylpyruvate + H2O <=> Fumarate + Pyruvate (R01085, EC 3.7.1.5). Catalysed by acylpyruvate hydrolase: 134180306.
  Dopamine => 3,4-Dihydroxyphenylacetaldehyde. Dopamine + H2O + Oxygen <=> 3,4-Dihydroxyphenylacetaldehyde + Ammonia + Hydrogen peroxide (R04300, EC 1.4.3.4). Catalysed by monoamine oxidase: 134183871.
  Dopamine => 3-Methoxytyramine. S-Adenosyl-L-methionine + Dopamine <=> S-Adenosyl-L-homocysteine + 3-Methoxytyramine (R04301, EC 2.1.1.6). Catalysed by catechol O-methyltransferase: 134181164.
  3-Methoxytyramine => 3-Methoxy-4-hydroxyphenylacetaldehyde. 3-Methoxytyramine + H2O + Oxygen <=> 3-Methoxy-4-hydroxyphenylacetaldehyde + Hydrogen peroxide + Ammonia (R04890, EC 1.4.3.4). Catalysed by monoamine oxidase: 134183871.
  L-Noradrenaline => 3,4-Dihydroxymandelaldehyde. L-Noradrenaline + H2O + Oxygen <=> 3,4-Dihydroxymandelaldehyde + Ammonia + Hydrogen peroxide (R02532, EC 1.4.3.4). Catalysed by monoamine oxidase: 134183871.
  3,4-Dihydroxymandelate <=> 3-Methoxy-4-hydroxymandelate. S-Adenosyl-L-methionine + 3,4-Dihydroxymandelate <=> S-Adenosyl-L-homocysteine + 3-Methoxy-4-hydroxymandelate (R04887, EC 2.1.1.6). Catalysed by catechol O-methyltransferase: 134181164.
  L-Noradrenaline => L-Normetanephrine. S-Adenosyl-L-methionine + L-Noradrenaline <=> S-Adenosyl-L-homocysteine + L-Normetanephrine (R02534, EC 2.1.1.6). Catalysed by catechol O-methyltransferase: 134181164.
  L-Normetanephrine => 3-Methoxy-4-hydroxyphenylglycolaldehyde. L-Normetanephrine + H2O + Oxygen <=> 3-Methoxy-4-hydroxyphenylglycolaldehyde + Ammonia + Hydrogen peroxide (R04893, EC 1.4.3.4). Catalysed by monoamine oxidase: 134183871.
  L-Adrenaline => 3,4-Dihydroxymandelaldehyde. L-Adrenaline + H2O + Oxygen <=> 3,4-Dihydroxymandelaldehyde + Methylamine + Hydrogen peroxide (R02919, EC 1.4.3.4). Catalysed by monoamine oxidase: 134183871.
  L-Adrenaline => L-Metanephrine. S-Adenosyl-L-methionine + L-Adrenaline <=> S-Adenosyl-L-homocysteine + L-Metanephrine (R02920, EC 2.1.1.6). Catalysed by catechol O-methyltransferase: 134181164.
  L-Metanephrine => 3-Methoxy-4-hydroxyphenylglycolaldehyde. L-Metanephrine + H2O + Oxygen <=> 3-Methoxy-4-hydroxyphenylglycolaldehyde + Hydrogen peroxide + Methylamine (R04894, EC 1.4.3.4). Catalysed by monoamine oxidase: 134183871.
  3,4-Dihydroxyphenylethyleneglycol <=> 3,4-Dihydroxymandelaldehyde. 3,4-Dihydroxyphenylethyleneglycol + NAD+ <=> 3,4-Dihydroxymandelaldehyde + NADH + H+ (R04880, EC 1.1.1.1). Catalysed by S-(hydroxymethyl)glutathione dehydrogenase / alcohol dehydrogenase: 134176617.
  3,4-Dihydroxyphenylethyleneglycol => 3-Methoxy-4-hydroxyphenylethyleneglycol. S-Adenosyl-L-methionine + 3,4-Dihydroxyphenylethyleneglycol <=> S-Adenosyl-L-homocysteine + 3-Methoxy-4-hydroxyphenylethyleneglycol (R04881, EC 2.1.1.6). Catalysed by catechol O-methyltransferase: 134181164.

This pathway is Tyrosine metabolism - Corticium candelabrum.
KEGG pathway cclm00350
Class: Metabolism > Amino acid metabolism
